A KEGG organism pathway
Organism: Nitrosomonas eutropha (Prokaryotes > Bacteria > Betaproteobacteria > Nitrosomonas)
The steps and any description are KEGG's general ones. This genome's genes are matched to them by orthology.

Reactions:
beta-Alanine => Pantothenate. ATP + (R)-Pantoate + beta-Alanine <=> AMP + Diphosphate + Pantothenate (R02473, EC 6.3.2.1). Catalysed by pantoate--beta-alanine ligase: Neut_2292.

Name of this pathway: beta-Alanine metabolism - Nitrosomonas eutropha
KEGG pathway net00410
Class: Metabolism > Metabolism of other amino acids
